One subsystem of EMBL GEMs Longilinea arvoryzae KOME 1, a genome-scale metabolic model of Longilinea arvoryzae KOME 1: 6 reactions and 3 genes.
The model file names no subsystems; reactions are grouped by the subsystem or pathway that their identifiers have in BiGG, VMH, KEGG or MetaCyc, so a group may be only a fragment of its pathway.

1. Mevalonate kinase  atp, EC 2.7.1.36
   ATP + R Mevalonate → ADP + H+ + R 5 Phosphomevalonate  (cytosol)
   Genes: WP_075072773.1 or WP_083522744.1

2. Phosphomevalonate kinase, EC 2.7.4.2
   ATP + R 5 Phosphomevalonate → ADP + R 5 Diphosphomevalonate  (cytosol)

3. Diphosphomevalonate decarboxylase, EC 4.1.1.33
   ATP + R 5 Diphosphomevalonate → ADP + CO2 + Isopentenyl diphosphate + Phosphate  (cytosol)
   Genes: WP_075074274.1

4. Mevalonate kinase  ctp, EC 2.7.1.36
   CTP + R Mevalonate → CDP + H+ + R 5 Phosphomevalonate  (cytosol)
   Genes: WP_083522744.1

5. Mevalonate kinase  gtp, EC 2.7.1.36
   GTP + R Mevalonate → GDP + H+ + R 5 Phosphomevalonate  (cytosol)
   Genes: WP_083522744.1

6. Mevalonate kinase  utp, EC 2.7.1.36
   UTP + R Mevalonate → H+ + UDP + R 5 Phosphomevalonate  (cytosol)
   Genes: WP_083522744.1

Subsystem: Sterol Biosynthesis